Organism: Heliomicrobium undosum. Proteins placed by automatic annotation (unreviewed entries).

Sub-pathway: 2-hydroxy-3-oxobutyl phosphate from D-ribulose 5-phosphate
Step 1 of 1: 3,4-dihydroxy-2-butanone-4-phosphate synthase (EC 4.1.99.12); GTP cyclohydrolase II (EC 3.5.4.25). Genes: ribBA (GTO91_04945, A0A845L5L4)
  D-ribulose 5-phosphate = (2S)-2-hydroxy-3-oxobutyl phosphate + formate + H(+) [RHEA:18457]
  GTP + 4 H2O = 2,5-diamino-6-hydroxy-4-(5-phosphoribosylamino)-pyrimidine + formate + 2 phosphate + 3 H(+) [RHEA:23704]

Sub-pathway: 5-amino-6-(D-ribitylamino)uracil from GTP
Step 2 of 4: diaminohydroxyphosphoribosylaminopyrimidine deaminase (EC 3.5.4.26); 5-amino-6-(5-phosphoribosylamino)uracil reductase (EC 1.1.1.193). Genes: ribD (GTO91_04935, A0A845L0G1)
  2,5-diamino-6-hydroxy-4-(5-phosphoribosylamino)-pyrimidine + H2O + H(+) = 5-amino-6-(5-phospho-D-ribosylamino)uracil + NH4(+) [RHEA:21868]
  5-amino-6-(5-phospho-D-ribitylamino)uracil + NADP(+) = 5-amino-6-(5-phospho-D-ribosylamino)uracil + NADPH + H(+) [RHEA:17845]

Sub-pathway: riboflavin from 2-hydroxy-3-oxobutyl phosphate and 5-amino-6-(D-ribitylamino)uracil
Step 1 of 2: 6,7-dimethyl-8-ribityllumazine synthase (EC 2.5.1.78). Genes: ribH (GTO91_04950, A0A845L1Z2)
  (2S)-2-hydroxy-3-oxobutyl phosphate + 5-amino-6-(D-ribitylamino)uracil = 6,7-dimethyl-8-(1-D-ribityl)lumazine + phosphate + 2 H2O + H(+) [RHEA:26152]

Pathway: riboflavin biosynthesis (cofactor biosynthesis) in Heliomicrobium undosum.
